KBase model GCF_000019485.1: Glyoxylate and dicarboxylate metabolism
Organism: Picosynechococcus sp. PCC 7002
8 reactions and 7 genes.
The model file names no subsystems; reactions are grouped by the subsystem or pathway that their identifiers have in BiGG, VMH, KEGG or MetaCyc, so a group may be only a fragment of its pathway.

1. (R)-Glycerate:NAD+ oxidoreductase (rxn01280_c0), EC 1.1.1.60
   NAD + Glycerate <-> NADH + H+ + Tartronate semialdehyde  (cytosol)
   Genes: SYNPCC7002_RS13905 and SYNPCC7002_RS07810
   KEGG R01745

2. (R)-Glycerate:NADP+ oxidoreductase (rxn01281_c0), EC 1.1.1.60
   NADP + Glycerate <-> NADPH + H+ + Tartronate semialdehyde  (cytosol)
   Genes: SYNPCC7002_RS13905 and SYNPCC7002_RS07810
   KEGG R01747

3. hydroxypyruvate aldose-ketose-isomerase (rxn01015_c0), EC 5.3.1.22
   Tartronate semialdehyde -> Hydroxypyruvate  (cytosol)
   KEGG R01394

4. hydrogen-peroxide:hydrogen-peroxide oxidoreductase (rxn00006_c0), EC 1.11.1.21, 1.11.1.6
   2 H2O2 -> 2 H2O + O2  (cytosol)
   Genes: SYNPCC7002_RS12010
   KEGG R00009

5. Glycolate:oxygen 2-oxidoreductase (rxn00333_c0), EC 1.1.3.15
   O2 + Glycolate -> H2O2 + Glyoxalate  (cytosol)
   Genes: SYNPCC7002_RS14120
   KEGG R00475

6. 4-hydroxy-2-oxoglutarate glyoxylate-lyase (pyruvate-forming) (rxn00328_c0), EC 4.1.3.16, 4.1.3.42
   4-Hydroxy-2-oxoglutarate <-> Pyruvate + Glyoxalate  (cytosol)
   Genes: SYNPCC7002_RS00645
   KEGG R00470

7. 10-Formyltetrahydrofolate amidohydrolase (rxn00691_c0), EC 3.5.1.10
   H2O + 10-Formyltetrahydrofolate -> Formate + H+ + Tetrahydrofolate  (cytosol)
   Genes: SYNPCC7002_RS05020
   KEGG R00944

8. L-Glutamate:ferredoxin oxidoreductase (transaminating) (rxn12822_c0), EC 1.4.7.1
   2 L-Glutamate + 2 Oxidizedferredoxin <-> 2-Oxoglutarate + L-Glutamine + 2 H+ + 2 Reducedferredoxin  (cytosol)
   Genes: SYNPCC7002_RS11860
   KEGG R00021

Genes: SYNPCC7002_RS13905, SYNPCC7002_RS07810, SYNPCC7002_RS12010, SYNPCC7002_RS14120, SYNPCC7002_RS00645, SYNPCC7002_RS05020, SYNPCC7002_RS11860